# Two-component system - Obesumbacterium proteus
KEGG pathway opo02020
Organism: Obesumbacterium proteus (Prokaryotes > Bacteria > Enterobacteria > Obesumbacterium)
Projected from a reference pathway through KEGG orthologs, so not all of it need apply to this organism.
Class: Environmental Information Processing > Signal transduction

Two-component signal transduction systems enable bacteria to sense, respond, and adapt to changes in their environment or in their intracellular state. Each two-component system consists of a sensor protein-histidine kinase (HK) and a response regulator (RR). In the prototypical two-component pathway, the sensor HK phosphorylates its own conserved His residue in response to a signal(s) in the environment. Subsequently, the phosphoryl group of HK is transferred onto a specific Asp residue on the RR. The activated RR can then effect changes in cellular physiology, often by regulating gene expression. Two-component pathways thus often enable cells to sense and respond to stimuli by inducing changes in transcription.

## Interactions and regulation (reference wiring, genes placed by orthology)
  Key: -> activation, -| inhibition, => induced expression, =| repressed expression, --- binding, -+- dissociation, ..> indirect effect, -/- lost interaction, ... state change.
  Orthophosphate is linked to phoR (relation type not given)
  phoR -> DSM2777_19155 [phoB] (phosphorylation)
  DSM2777_19155 [phoB] => DSM2777_21540 [ALP]
  Nitrate/Nitrite is linked to DSM2777_19360 [narX] and DSM2777_18945 [narQ] (relation type not given)
  DSM2777_19360 [narX] -> DSM2777_19365 [narL] (phosphorylation)
  DSM2777_19365 [narL] =| DSM2777_23215 [frdA]; DSM2777_23220 [frdB]; DSM2777_23225 [frdC]; DSM2777_23230 [frdD]
  DSM2777_19365 [narL] => narZ; narH; DSM2777_19330 [narJ]; narI; DSM2777_21905 [fdnG]/DSM2777_21910 [fdnG]; DSM2777_21900 [fdnH]; DSM2777_21895 [fdnI]
  DSM2777_18945 [narQ] -> DSM2777_18950 [narP]; DSM2777_19365 [narL] (phosphorylation)
  DSM2777_18950 [narP] => DSM2777_21905 [fdnG]/DSM2777_21910 [fdnG]; DSM2777_21900 [fdnH]; DSM2777_21895 [fdnI]
  Magnesium cation is linked to DSM2777_15015 [phoQ] (relation type not given)
  DSM2777_15015 [phoQ] -> DSM2777_15020 [phoP] (phosphorylation)
  DSM2777_15020 [phoP] => DSM2777_11970 [phoN]
  Polymyxin B is linked to DSM2777_15015 [phoQ] (relation type not given)
  Potassium cation is linked to envZ (relation type not given)
  envZ -> ompR (phosphorylation)
  ompR => DSM2777_15890 [ompC]/DSM2777_16915 [ompC]; DSM2777_13665 [ompF]
  DSM2777_16540 [rstB] -> DSM2777_16535 [rstA] (phosphorylation)
  cpxA -> DSM2777_03295 [cpxR] (phosphorylation)
  DSM2777_03295 [cpxR] => DSM2777_20890 [degP]; DSM2777_22015 [mzrA]
  DSM2777_22015 [mzrA] -> envZ
  D-Glucose is linked to the complex of DSM2777_17750 [rcsC] + rcsF (relation type not given)
  the complex of DSM2777_17750 [rcsC] + rcsF -> DSM2777_17740 [rcsD] (phosphorylation)
  DSM2777_17740 [rcsD] -> DSM2777_04420 [rcsB]/DSM2777_17745 [rcsB] (phosphorylation)
  DSM2777_21400 [csrA] => DSM2777_20520 [barA]
  DSM2777_20520 [barA] -> sirA (phosphorylation)
  DSM2777_19255 [baeS] -> DSM2777_19260 [baeR] (phosphorylation)
  DSM2777_19260 [baeR] => DSM2777_19250 [mdtD]; DSM2777_18980 [acrD]
  DSM2777_19260 [baeR] =| DSM2777_19235 [mdtA]; DSM2777_19240 [mdtB]; DSM2777_19245 [mdtC]
  DSM2777_22910 [basR] => DSM2777_16860 [arnB]
  DSM2777_06310 [evgS] -> DSM2777_06300 [evgA] (phosphorylation)
  DSM2777_06300 [evgA] =| emrB
  L-Noradrenaline/L-Adrenaline -> DSM2777_22585 [qseC]
  DSM2777_22585 [qseC] -> DSM2777_22580 [qseB] (phosphorylation)
  DSM2777_22580 [qseB] => DSM2777_03900 [fliC] group (DSM2777_03900 [fliC], DSM2777_03905 [fliC], DSM2777_14580 [fliC], DSM2777_22430 [fliC]); fliA/DSM2777_03935 [fliA]; DSM2777_03940 [motA]/DSM2777_09160 [motA]/DSM2777_22455 [motA]; DSM2777_09150 [flhD]/DSM2777_22465 [flhD]; DSM2777_09155 [flhC]/DSM2777_22460 [flhC]
  Potassium cation -> DSM2777_11995 [kdpD]
  DSM2777_11995 [kdpD] -> DSM2777_11990 [kdpE] (phosphorylation)
  DSM2777_11990 [kdpE] => DSM2777_12035 [kdpA]; DSM2777_12000 [kdpC]; DSM2777_12040 [kdpF]
  Ubiquinone/Menaquinone/2-Demethylmenaquinone -| DSM2777_06600 [arcB]
  DSM2777_06600 [arcB] -> DSM2777_06800 [arcA] (phosphorylation)
  DSM2777_07980 [glnB] -> glnL
  glnL -> glnG (phosphorylation)
  glnG => glnA
  Nitrogen is linked to glnL (relation type not given)
  L-Noradrenaline/L-Adrenaline is linked to DSM2777_22585 [qseC] (relation type not given)
  DSM2777_22585 [qseC] -> DSM2777_07960 [glrK] (indirect effect)
  DSM2777_07960 [glrK] -> the complex of DSM2777_07970 [glrR] + DSM2777_06455 [rpoN] (phosphorylation)
  the complex of DSM2777_09170 [cheA]/DSM2777_22445 [cheA] + DSM2777_01335 [aer] group (DSM2777_01335 [aer], DSM2777_04160 [tsr], DSM2777_09180 [tsr], DSM2777_18665 [tsr], DSM2777_22305 [tsr], DSM2777_22560 [tsr], DSM2777_03655 [tap], DSM2777_09185 [tap], DSM2777_15365 [mcp], DSM2777_16415 [mcp]) + DSM2777_09175 [cheW]/DSM2777_22440 [cheW] -> DSM2777_09200 [cheY]/DSM2777_22390 [cheY]; DSM2777_04055 [cheV] (phosphorylation)
  DSM2777_09190 [cheR]/DSM2777_22380 [cheR] -> DSM2777_01335 [aer] group (methylation)
  Citrate is linked to dpiB (relation type not given)
  dpiB -> dpiA (phosphorylation)
  dpiA => DSM2777_01430 [citC]; DSM2777_01435 [citD]; DSM2777_01440 [citE]; DSM2777_01445 [citF]; DSM2777_01450 [citX]; DSM2777_01455 [citG]; DSM2777_01460 [citT]
  DSM2777_01300 [ssrA] -> DSM2777_01305 [ssrB] (phosphorylation)
  DSM2777_01305 [ssrB] => DSM2777_01300 [ssrA]; DSM2777_01305 [ssrB]
  Pyruvate -> DSM2777_04435 [btsS]
  DSM2777_04435 [btsS] -> DSM2777_21300 [btsR] (phosphorylation)
  Pyruvate -> DSM2777_12670 [pyrS]
  DSM2777_12670 [pyrS] -> DSM2777_12665 [pyrR] (phosphorylation)
  DSM2777_12665 [pyrR] => DSM2777_00185 [oxlT]
  DSM2777_03820 [flgM]/DSM2777_10815 [flgM]/DSM2777_22535 [flgM] -| fliA/DSM2777_03935 [fliA]

## Genes
  phoR (DSM2777_19150): PAS domain-containing sensor histidine kinase [K07636; EC 2.7.13.3]
  DSM2777_19155: DNA-binding response regulator [K07657]
  DSM2777_21540: alkaline phosphatase [K01077; EC 3.1.3.1]
  DSM2777_02595: phosphate ABC transporter substrate-binding protein [K02040]
  DSM2777_19145: phosphate ABC transporter substrate-binding protein [K02040]
  DSM2777_15015: sensor protein PhoQ [K07637; EC 2.7.13.3]
  DSM2777_15020: DNA-binding response regulator [K07660]
  DSM2777_11970: acid phosphatase [K09474; EC 3.1.3.2]
  envZ (DSM2777_04800): two-component sensor histidine kinase [K07638; EC 2.7.13.3]
  ompR (DSM2777_04795): DNA-binding response regulator [K07659]
  DSM2777_15890: hypothetical protein [K09475]
  DSM2777_16915: hypothetical protein [K09475]
  DSM2777_13665: porin [K09476]
  cpxA (DSM2777_03290): two-component sensor histidine kinase [K07640; EC 2.7.13.3]
  DSM2777_03295: DNA-binding response regulator [K07662]
  DSM2777_22015: modulator protein [K25864]
  DSM2777_16540: two-component sensor histidine kinase [K07639; EC 2.7.13.3]
  DSM2777_16535: DNA-binding response regulator [K07661]
  DSM2777_20890: serine endoprotease [K04771; EC 3.4.21.107]
  DSM2777_19255: two-component sensor histidine kinase [K07642; EC 2.7.13.3]
  DSM2777_19260: DNA-binding response regulator [K07664]
  DSM2777_19235: multidrug transporter subunit MdtA [K07799]
  DSM2777_19240: multidrug transporter subunit MdtB [K07788]
  DSM2777_19245: multidrug transporter subunit MdtB [K07789]
  DSM2777_19250: multidrug transporter subunit MdtD [K18326]
  DSM2777_18980: multidrug efflux RND transporter permease subunit [K18324]
  DSM2777_22910: DNA-binding response regulator [K07771]
  DSM2777_16860: UDP-4-amino-4-deoxy-L-arabinose--oxoglutarate aminotransferase [K07806; EC 2.6.1.87]
  DSM2777_12310: heavy metal RND transporter [K07796]
  DSM2777_12315: hypothetical protein [K07810]
  DSM2777_12305: efflux transporter periplasmic adaptor subunit [K07798]
  DSM2777_12300: cation transporter [K07787]
  DSM2777_22585: two-component sensor histidine kinase [K07645; EC 2.7.13.3]
  DSM2777_22580: DNA-binding response regulator [K07666]
  DSM2777_09150: flagellar transcriptional activator FlhD [K02403]
  DSM2777_22465: flagellar transcriptional activator FlhD [K02403]
  DSM2777_09155: transcriptional activator FlhC [K02402]
  DSM2777_22460: transcriptional activator FlhC [K02402]
  DSM2777_03900: flagellin [K02406]
  DSM2777_03905: flagellin [K02406]
  DSM2777_14580: flagellin [K02406]
  DSM2777_22430: flagellin [K02406]
  DSM2777_03935: RNA polymerase sigma factor FliA [K02405]
  fliA (DSM2777_14585): RNA polymerase sigma factor FliA [K02405]
  fliA (DSM2777_22470): RNA polymerase sigma factor FliA [K02405]
  DSM2777_03940: flagellar motor stator protein MotA [K02556]
  DSM2777_09160: flagellar motor stator protein MotA [K02556]
  DSM2777_22455: flagellar motor stator protein MotA [K02556]
  DSM2777_11995: two-component sensor histidine kinase [K07646; EC 2.7.13.3]
  DSM2777_11990: DNA-binding response regulator [K07667]
  DSM2777_12035: potassium-transporting ATPase subunit A [K01546]
  DSM2777_12000: potassium-transporting ATPase subunit C [K01548]
  DSM2777_12040: ATPase [K01545]
  DSM2777_13020: cytochrome C [K03532]
  DSM2777_06600: aerobic respiration two-component sensor histidine kinase ArcB [K07648; EC 2.7.13.3]
  DSM2777_06800: DNA-binding response regulator [K07773]
  dnaA (DSM2777_02685): chromosomal replication initiation protein DnaA [K02313]
  dpiB (DSM2777_01425): histidine kinase [K07700; EC 2.7.13.3]
  dpiA (DSM2777_01420): two-component response regulator DpiA [K07702]
  DSM2777_01430: [citrate (pro-3S)-lyase] ligase [K01910; EC 6.2.1.22]
  DSM2777_01435: citrate lyase ACP [K01646]
  DSM2777_01440: citrate lyase subunit beta [K01644; EC 4.1.3.34]
  DSM2777_01445: citrate lyase subunit alpha [K01643; EC 2.8.3.10]
  DSM2777_01450: 2-(5'-triphosphoribosyl)-3'-dephospho CoA synthase [K05964; EC 2.7.7.61]
  DSM2777_01455: triphosphoribosyl-dephospho-CoA synthase [K05966; EC 2.4.2.52]
  DSM2777_01460: anion permease [K09477]
  DSM2777_21310: anaerobic C4-dicarboxylate transporter [K07792]
  DSM2777_12785: NAD-dependent malic enzyme [K00027; EC 1.1.1.38]
  DSM2777_04435: histidine kinase [K27882; EC 2.7.13.3]
  DSM2777_21300: DNA-binding response regulator [K27883]
  DSM2777_12670: hypothetical protein [K27884; EC 2.7.13.3]
  DSM2777_12665: DNA-binding response regulator [K27885]
  DSM2777_00185: hypothetical protein [K08177]
  DSM2777_19360: nitrate/nitrite two-component system sensor histidine kinase [K07673; EC 2.7.13.3]
  DSM2777_19365: DNA-binding response regulator [K07684]
  DSM2777_18945: nitrate/nitrite two-component system sensor histidine kinase [K07674; EC 2.7.13.3]
  DSM2777_18950: DNA-binding response regulator [K07685]
  narZ (DSM2777_19340): nitrate reductase subunit alpha [K00370; EC 1.7.5.1, 1.7.99.-]
  narH (DSM2777_19335): nitrate reductase subunit beta [K00371; EC 1.7.5.1, 1.7.99.-]
  narI (DSM2777_19325): respiratory nitrate reductase subunit gamma [K00374; EC 1.7.5.1, 1.7.99.-]
  DSM2777_19330: nitrate reductase [K00373]
  DSM2777_21905: formate dehydrogenase [K08348; EC 1.17.5.3]
  DSM2777_21910: sulfate ABC transporter substrate-binding protein [K08348; EC 1.17.5.3]
  DSM2777_21900: formate dehydrogenase subunit beta [K08349]
  DSM2777_21895: formate dehydrogenase [K08350]
  DSM2777_23215: succinate dehydrogenase flavoprotein subunit [K00244; EC 1.3.5.1]
  DSM2777_23220: fumarate reductase [K00245; EC 1.3.5.1]
  DSM2777_23225: fumarate reductase [K00246]
  DSM2777_23230: fumarate reductase [K00247]
  rcsF (DSM2777_06730): colanic acid biosynthesis protein RcsF [K06080]
  DSM2777_17750: two-component system sensor histidine kinase/response regulator [K07677; EC 2.7.13.3]
  DSM2777_17740: tRNA(5-methylaminomethyl-2-thiouridylate) methyltransferase [K07676; EC 2.7.13.3]
  DSM2777_04420: LuxR family transcriptional regulator [K07687]
  DSM2777_17745: DNA-binding response regulator [K07687]
  DSM2777_20520: hybrid sensor histidine kinase/response regulator [K07678; EC 2.7.13.3]
  sirA (DSM2777_08850): DNA-binding response regulator [K07689]
  DSM2777_21400: carbon storage regulator [K03563]
  DSM2777_06310: histidine kinase [K07679; EC 2.7.13.3]
  DSM2777_06300: DNA-binding response regulator [K07690]
  emrB (DSM2777_09565): multidrug resistance protein B [K07786]
  ampC (DSM2777_04330): class C beta-lactamase [K01467; EC 3.5.2.6]
  DSM2777_14095: hypothetical protein [K27078]
  DSM2777_14110: fimbrial protein [K27078]
  DSM2777_14115: polyketide synthase [K27078]
  DSM2777_14105: protein CsuC [K07346]
  DSM2777_18965: pilus assembly protein [K07346]
  DSM2777_23485: fimbrial protein [K07346]
  DSM2777_04400: fimbrial protein [K07347]
  DSM2777_18970: hypothetical protein [K07347]
  DSM2777_23480: fimbrial protein [K07347]
  DSM2777_09310: pilus assembly protein PilA [K02651]
  DSM2777_09320: pilus assembly protein CpaB [K02279]
  DSM2777_09325: secretin [K02280]
  DSM2777_09340: pilus assembly protein CpaF [K02283; EC 7.4.2.8]
  DSM2777_09345: secretion system protein [K12510]
  DSM2777_09350: secretion system protein [K12511]
  DSM2777_07980: transcriptional regulator [K04751]
  glnL (DSM2777_03640): PAS domain-containing sensor histidine kinase [K07708; EC 2.7.13.3]
  glnG (DSM2777_03635): nitrogen regulation protein NR(I) [K07712]
  glnA (DSM2777_03645): glutamine synthetase [K01915; EC 6.3.1.2]
  DSM2777_04245: C4-dicarboxylate transporter [K11103]
  DSM2777_06455: RNA polymerase sigma-54 factor [K03092]
  DSM2777_07960: two-component sensor histidine kinase [K07711; EC 2.7.13.3]
  DSM2777_07970: response regulator GlrR [K07715]
  DSM2777_17945: hydrogenase 2 small subunit [K06282; EC 1.12.99.6]
  DSM2777_17930: hydrogenase 2 large subunit [K06281; EC 1.12.99.6]
  DSM2777_09190: chemotaxis protein CheR [K00575; EC 2.1.1.80]
  DSM2777_22380: chemotaxis protein CheR [K00575; EC 2.1.1.80]
  DSM2777_15365: methyl-accepting chemotaxis protein [K03406]
  DSM2777_16415: chemotaxis protein [K03406]
  DSM2777_04160: chemotaxis protein [K05874]
  DSM2777_09180: chemotaxis protein [K05874]
  DSM2777_18665: chemotaxis protein [K05874]
  DSM2777_22305: chemotaxis protein [K05874]
  DSM2777_22560: chemotaxis protein [K05874]
  DSM2777_03655: chemotaxis protein [K05877]
  DSM2777_09185: methyl-accepting protein IV [K05877]
  DSM2777_01335: aerotaxis receptor Aer [K03776]
  DSM2777_09175: chemotaxis protein CheW [K03408]
  DSM2777_22440: chemotaxis protein CheW [K03408]
  DSM2777_09170: chemotaxis protein CheA [K03407; EC 2.7.13.3]
  DSM2777_22445: chemotaxis protein CheA [K03407; EC 2.7.13.3]
  DSM2777_09200: two-component system response regulator [K03413]
  DSM2777_22390: two-component system response regulator [K03413]
  DSM2777_04055: chemotaxis protein CheV [K03415]
  DSM2777_01300: hybrid sensor histidine kinase/response regulator [K14978]
  DSM2777_01305: DNA-binding response regulator [K14979]
  artP (DSM2777_11680): arginine transporter ATP-binding subunit [K10004; EC 7.4.2.1]
  DSM2777_11685: amino acid ABC transporter permease [K10002]
  DSM2777_11690: amino acid ABC transporter permease [K10003]
  DSM2777_11695: amino acid transporter [K10001]
  DSM2777_04980: Crp/Fnr family transcriptional regulator [K10914]
  DSM2777_00240: glutaminase [K01425; EC 3.5.1.2]
  DSM2777_06315: glutaminase [K01425; EC 3.5.1.2]
  DSM2777_13840: glutaminase [K01425; EC 3.5.1.2]
  DSM2777_00160: cytochrome D ubiquinol oxidase subunit I [K00425; EC 7.1.1.7]
  DSM2777_12160: cytochrome d terminal oxidase subunit 1 [K00425; EC 7.1.1.7]
  DSM2777_00020: cytochrome d ubiquinol oxidase subunit 2 [K00426; EC 7.1.1.7]
  DSM2777_00165: ubiquinol oxidase subunit II [K00426; EC 7.1.1.7]
  DSM2777_12165: cytochrome d ubiquinol oxidase subunit 2 [K00426; EC 7.1.1.7]
  DSM2777_12170: cyd operon protein YbgT [K00424; EC 7.1.1.7]
  DSM2777_01605: hypothetical protein [K12340]
  DSM2777_02295: UDP-N-acetyl glucosamine 2-epimerase [K01791; EC 5.1.3.14]
  wecC (DSM2777_02290): UDP-N-acetyl-D-mannosamine dehydrogenase [K02472; EC 1.1.1.336]
  DSM2777_17275: RNA polymerase subunit sigma-24 [K23514]
  DSM2777_17270: hypothetical protein [K07165]
  DSM2777_03820: flagellar biosynthesis protein FlgM [K02398]
  DSM2777_10815: flagellar biosynthesis anti-sigma factor FlgM [K02398]
  DSM2777_22535: hypothetical protein [K02398]
